Organism: Dickeya poaceiphila. Proteins placed by automatic annotation (unreviewed entries).

Member: preQ1 synthase (EC 1.7.1.13). Genes: queF (Dpoa569_0003137, A0A5B8I8T9)
  7-aminomethyl-7-carbaguanine + 2 NADP(+) = 7-cyano-7-carbaguanine + 2 NADPH + 3 H(+) [RHEA:13409]
Member: tRNA-guanosine(34) preQ1 transglycosylase (EC 2.4.2.29). Genes: tgt (Dpoa569_0002751, A0A5B8HQ94)
  7-aminomethyl-7-carbaguanine + guanosine(34) in tRNA = 7-aminomethyl-7-carbaguanosine(34) in tRNA + guanine [RHEA:24104]
Member: S-adenosylmethionine:tRNA ribosyltransferase-isomerase (EC 2.4.99.17). Genes: queA (Dpoa569_0002752, A0A5B8IG14)
  7-aminomethyl-7-carbaguanosine(34) in tRNA + S-adenosyl-L-methionine = epoxyqueuosine(34) in tRNA + adenine + L-methionine + 2 H(+) [RHEA:32155]
Member: epoxyqueuosine reductase (EC 1.17.99.6). Genes: queG (Dpoa569_0000507, A0A5B8I044)
  epoxyqueuosine(34) in tRNA + AH2 = queuosine(34) in tRNA + A + H2O [RHEA:32159]

Pathway: tRNA-queuosine biosynthesis (trna modification) in Dickeya poaceiphila.
